Galactose metabolism in Bacteroides acidifaciens 1e8A
Subsystem of AGORA2 Bacteroides acidifaciens 1e8A, a genome-scale metabolic model of Bacteroides acidifaciens 1e8A, version 2.01. It holds 4 reactions and 39 genes.

1. UTP-Glucose-1-Phosphate Uridylyltransferase, EC 2.7.7.9
   D-Glucose 1-phosphate + H+ + UTP <-> Diphosphate + UDPglucose  (cytosol)

2. UDPglucose 4-Epimerase, EC 5.1.3.2
   UDPglucose <-> UDP-D-galactose(2-)  (cytosol)
   Genes: VK10_RS16735 or VK10_RS17335 or VK10_RS01970 or VK10_RS13505 or VK10_RS21520 or VK10_RS17415 or VK10_RS24735 or VK10_RS22905

3. b-galactosidase, EC 3.2.1.23
   H2O + Lactose -> D-Galactose + D-glucose  (cytosol)
   Genes: VK10_RS10190 or VK10_RS06405 or VK10_RS02195 or VK10_RS13580 or VK10_RS02185 or VK10_RS10185 or VK10_RS06855 or VK10_RS17925 or VK10_RS04945 or VK10_RS22225 or VK10_RS06060 or VK10_RS14785 or VK10_RS04615 or VK10_RS09245 or VK10_RS14765 or VK10_RS08595 or VK10_RS08440 or VK10_RS23320 or VK10_RS02385 or VK10_RS04620 or VK10_RS02190 or VK10_RS13865 or VK10_RS01595 or VK10_RS10730 or VK10_RS05665 or VK10_RS27580 or VK10_RS07575 or VK10_RS02500 or VK10_RS02575 or VK10_RS15095

4. Galactokinase, EC 2.7.1.6
   ATP + D-Galactose -> ADP + D-galactopyranose 1-phosphate + H+  (cytosol)
   Genes: VK10_RS18615

Genes: VK10_RS18615, VK10_RS10190, VK10_RS06405, VK10_RS02195, VK10_RS13580, VK10_RS02185, VK10_RS10185, VK10_RS06855, VK10_RS17925, VK10_RS04945, VK10_RS22225, VK10_RS06060, VK10_RS14785, VK10_RS04615, VK10_RS09245, VK10_RS14765, VK10_RS08595, VK10_RS08440, VK10_RS23320, VK10_RS02385, VK10_RS04620, VK10_RS02190, VK10_RS13865, VK10_RS01595, VK10_RS10730, VK10_RS05665, VK10_RS27580, VK10_RS07575, VK10_RS02500, VK10_RS02575, VK10_RS15095, VK10_RS16735, VK10_RS17335, VK10_RS01970, VK10_RS13505, VK10_RS21520, VK10_RS17415, VK10_RS24735, VK10_RS22905